A KEGG organism pathway
Organism: Sediminicoccus rosea (Prokaryotes > Bacteria > Alphaproteobacteria > Sediminicoccus)
The steps and any description are KEGG's general ones. This genome's genes are matched to them by orthology.

Genes
LHU95_16785: 16S ribosomal RNA [K01977]
LHU95_21390: 16S ribosomal RNA [K01977]
LHU95_16770: 23S ribosomal RNA [K01980]
LHU95_21375: 23S ribosomal RNA [K01980]
rrf (LHU95_16765): 5S ribosomal RNA [K01985]
rrf (LHU95_21370): 5S ribosomal RNA [K01985]
rpsA (LHU95_02230): 30S ribosomal protein S1 [K02945]
rpsB (LHU95_17205): 30S ribosomal protein S2 [K02967]
rpsC (LHU95_17795): 30S ribosomal protein S3 [K02982]
rpsD (LHU95_04995): 30S ribosomal protein S4 [K02986]
rpsE (LHU95_17740): 30S ribosomal protein S5 [K02988]
rpsF (LHU95_03490): 30S ribosomal protein S6 [K02990]
rpsG (LHU95_17840): 30S ribosomal protein S7 [K02992]
rpsH (LHU95_17755): 30S ribosomal protein S8 [K02994]
rpsI (LHU95_07755): 30S ribosomal protein S9 [K02996]
rpsJ (LHU95_17830): 30S ribosomal protein S10 [K02946]
rpsK (LHU95_17710): 30S ribosomal protein S11 [K02948]
rpsL (LHU95_17845): 30S ribosomal protein S12 [K02950]
rpsM (LHU95_17715): 30S ribosomal protein S13 [K02952]
rpsN (LHU95_17760): 30S ribosomal protein S14 [K02954]
rpsO (LHU95_03000): 30S ribosomal protein S15 [K02956]
rpsP (LHU95_15080): 30S ribosomal protein S16 [K02959]
rpsQ (LHU95_17780): 30S ribosomal protein S17 [K02961]
rpsR (LHU95_03495): 30S ribosomal protein S18 [K02963]
rpsS (LHU95_17805): 30S ribosomal protein S19 [K02965]
rpsT (LHU95_18380): 30S ribosomal protein S20 [K02968]
rpsU (LHU95_20045): 30S ribosomal protein S21 [K02970]
rplA (LHU95_17870): 50S ribosomal protein L1 [K02863]
rplB (LHU95_17810): 50S ribosomal protein L2 [K02886]
rplC (LHU95_17825): 50S ribosomal protein L3 [K02906]
rplD (LHU95_17820): 50S ribosomal protein L4 [K02926]
rplE (LHU95_17765): 50S ribosomal protein L5 [K02931]
rplF (LHU95_17750): 50S ribosomal protein L6 [K02933]
rplI (LHU95_03505): 50S ribosomal protein L9 [K02939]
rplJ (LHU95_17865): 50S ribosomal protein L10 [K02864]
rplK (LHU95_17875): 50S ribosomal protein L11 [K02867]
rplL (LHU95_17860): 50S ribosomal protein L7/L12 [K02935]
rplM (LHU95_07750): 50S ribosomal protein L13 [K02871]
rplN (LHU95_17775): 50S ribosomal protein L14 [K02874]
rplO (LHU95_17730): 50S ribosomal protein L15 [K02876]
rplP (LHU95_17790): 50S ribosomal protein L16 [K02878]
rplQ (LHU95_17700): 50S ribosomal protein L17 [K02879]
rplR (LHU95_17745): 50S ribosomal protein L18 [K02881]
rplS (LHU95_15065): 50S ribosomal protein L19 [K02884]
rplT (LHU95_01020): 50S ribosomal protein L20 [K02887]
rplU (LHU95_14455): 50S ribosomal protein L21 [K02888]
rplV (LHU95_17800): 50S ribosomal protein L22 [K02890]
LHU95_17815: 50S ribosomal protein L23 [K02892]
rplX (LHU95_17770): 50S ribosomal protein L24 [K02895]
LHU95_10460: 50S ribosomal protein L25/general stress protein Ctc [K02897]
rpmA (LHU95_14460): 50S ribosomal protein L27 [K02899]
rpmB (LHU95_22985): 50S ribosomal protein L28 [K02902]
rpmC (LHU95_17785): 50S ribosomal protein L29 [K02904]
rpmD (LHU95_17735): 50S ribosomal protein L30 [K02907]
rpmE (LHU95_20110): 50S ribosomal protein L31 [K02909]
rpmF (LHU95_04375): 50S ribosomal protein L32 [K02911]
rpmG (LHU95_17385): 50S ribosomal protein L33 [K02913]
rpmH (LHU95_11590): 50S ribosomal protein L34 [K02914]
rpmI (LHU95_01025): 50S ribosomal protein L35 [K02916]
ykgO (LHU95_19400): type [K02919]

The pathway described above: Ribosome - Sediminicoccus rosea
KEGG pathway srf03010
Class: Genetic Information Processing > Translation
